Lactiplantibacillus plantarum SRCM103303

Carbohydrate-active enzymes of this genome, by CAZy family (locus or protein name [GenBank protein]).
Taxonomy ID: 1590
Lineage: cellular organisms; Bacteria; Bacillati; Bacillota; Bacilli; Lactobacillales; Lactobacillaceae; Lactiplantibacillus
Glycoside Hydrolases (GH) in 49 proteins; GlycosylTransferases (GT) in 38 proteins; Carbohydrate Esterases (CE) in 2 proteins; Auxiliary Activitys (AA) in 1 proteins; Carbohydrate-Binding Modules (CBM) in 15 proteins

GH1
  EVF25_00445 [QBA79042.1]
  EVF25_03295 [QBA79560.1]
  EVF25_00430 [QBA79039.1]
  EVF25_03300 [QBA79561.1]
  EVF25_11530 [QBA81050.1]
  EVF25_02310 [QBA79382.1]
GH2
  EVF25_00635 [QBA79076.1]
GH13
  EVF25_14075 (TreC) [QBA81509.1]
  EVF25_05090 [QBA79896.1]
  EVF25_14385 [QBA81569.1]
  EVF25_14460 [QBA81583.1]
  EVF25_01655 [QBA79262.1]
  EVF25_15050 [QBA81695.1]
  EVF25_14370 [QBA81566.1]
  EVF25_14455 [QBA81582.1]
GH25
  EVF25_03135 [QBA79537.1]
  EVF25_10485 [QBA80857.1]
  EVF25_07875 [QBA80390.1]
GH25+CBM50
  EVF25_09415 [QBA81768.1]
  EVF25_06595 [QBA80146.1]
  EVF25_04785 [QBA81747.1]
GH31
  EVF25_00375 [QBA79030.1]
  EVF25_14475 [QBA81586.1]
GH32
  EVF25_14395 [QBA81571.1]
GH36
  EVF25_14405 [QBA81573.1]
  EVF25_00625 [QBA79074.1]
GH38
  EVF25_01605 [QBA81728.1]
  EVF25_00460 (fragment) [QBA81720.1]
GH53
  EVF25_16115 [QBA81946.1]
GH65
  EVF25_14425 [QBA81576.1]
  EVF25_00390 [QBA79033.1]
  EVF25_15720 [QBA81889.1]
  EVF25_15035 [QBA81692.1]
  EVF25_08030 [QBA80419.1]
  EVF25_00570 [QBA79063.1]
GH73
  EVF25_03840 [QBA79668.1]
  EVF25_10570 [QBA80874.1]
GH78
  EVF25_00680 [QBA79084.1]
GH126
  EVF25_12210 [QBA81173.1]
GH170
  EVF25_03345 [QBA79570.1]
  EVF25_14145 [QBA81523.1]
  EVF25_00495 [QBA79050.1]
GHnc
  EVF25_09445 [QBA80685.1]
  EVF25_06565 [QBA80141.1]
  EVF25_10335 [QBA80828.1]
GT2
  EVF25_03570 [QBA79615.1]
  EVF25_12195 [QBA81170.1]
  EVF25_00265 [QBA81717.1]
  EVF25_03275 [QBA79556.1]
  EVF25_06255 [QBA80088.1]
  EVF25_06070 [QBA81754.1]
  EVF25_07620 [QBA80343.1]
  EVF25_09205 [QBA80646.1]
  EVF25_10330 [QBA80827.1]
  EVF25_10350 [QBA80831.1]
  EVF25_10340 [QBA80829.1]
  EVF25_10360 [QBA80833.1]
  EVF25_07890 [QBA80393.1]
  EVF25_16100 [QBA81944.1]
  EVF25_10355 [QBA80832.1]
  EVF25_08925 [QBA80591.1]
  EVF25_10365 [QBA80834.1]
  EVF25_06640 [QBA80153.1]
GT4
  EVF25_03005 [QBA79512.1]
  EVF25_06245 [QBA80086.1]
  EVF25_10080 [QBA80782.1]
  EVF25_09860 [QBA80761.1]
  EVF25_03010 [QBA79513.1]
  EVF25_06240 [QBA80085.1]
  EVF25_04410 [QBA79772.1]
  EVF25_09915 [QBA81774.1]
  EVF25_03800 [QBA79660.1]
  EVF25_10085 [QBA80783.1]
GT5
  EVF25_15060 (GlgA) [QBA81697.1]
GT26
  EVF25_12785 [QBA81282.1]
GT28
  EVF25_05835 (MurG) [QBA80012.1]
GT35
  EVF25_15055 (GlgP) [QBA81696.1]
GT51
  EVF25_09240 [QBA80653.1]
  EVF25_07930 [QBA80400.1]
GT119
  EVF25_06080 [QBA80054.1]
  EVF25_04980 [QBA79876.1]
  EVF25_06615 [QBA80148.1]
GT125
  EVF25_10370 [QBA80835.1]
CE4
  EVF25_00270 [QBA79012.1]
CE9
  EVF25_12795 (NagA) [QBA81284.1]
AA10
  EVF25_08160 [QBA80444.1]
CBM34+GH13
  EVF25_03390 [QBA79579.1]
CBM48+GH13
  EVF25_15075 (GlgB) [QBA81699.1]
CBM50
  EVF25_15205 [QBA81804.1]
  EVF25_07395 [QBA80299.1]
  EVF25_13905 [QBA81475.1]
  EVF25_02995 [QBA79510.1]
  EVF25_00900 [QBA81723.1]
  EVF25_03000 [QBA79511.1]
  EVF25_13910 [QBA81476.1]
CBM50+CBM50
  EVF25_05960 [QBA80036.1]
CBM50+GHnc
  EVF25_02295 [QBA79379.1]
  EVF25_02290 [QBA79378.1]